# RNA polymerase - Mycetohabitans rhizoxinica
KEGG pathway brh03020
Organism: Mycetohabitans rhizoxinica (Prokaryotes > Bacteria > Betaproteobacteria > Mycetohabitans)
Genes are placed on KEGG's reference pathway by orthology. The organism may not use every step.
Class: Genetic Information Processing > Transcription

Genes:
- RBRH_01704: DNA-directed RNA polymerase beta chain (EC 2.7.7.6) [K03043; EC 2.7.7.6]
- RBRH_04210: DNA-directed RNA polymerase beta chain (EC 2.7.7.6) [K03043; EC 2.7.7.6]
- RBRH_01706: DNA-directed RNA polymerase beta' chain (EC 2.7.7.6) [K03046; EC 2.7.7.6]
- RBRH_02343: DNA-directed RNA polymerase alpha chain (EC 2.7.7.6) [K03040; EC 2.7.7.6]
- RBRH_01009: DNA-directed RNA polymerase omega chain (EC 2.7.7.6) [K03060; EC 2.7.7.6]
